AGORA2 Bacteroides xylanisolvens ERR1022297: Nucleotide interconversion
Organism: Bacteroides xylanisolvens ERR1022297
61 reactions and 50 genes.

1. 2,3-Cyclic UMP 3-nucleotidohydrolase (23PDE2), EC 3.1.4.16
   2,3-cyclic UMP(1-) + Water → 3-UMP(2-) + proton  (cytosol)
   Genes: ERR1022297.contigs.RAST.CDS.1050
   MetaNetX MNXR34

2. 2,3-Cyclic CMP 3-nucleotidohydrolase (23PDE4), EC 3.1.4.16
   2,3-Cyclic CMP + Water → 3-cmp + proton  (cytosol)
   Genes: ERR1022297.contigs.RAST.CDS.1050
   MetaNetX MNXR35

3. 2,3-Cyclic AMP 3-nucleotidohydrolase (23PDE7), EC 3.1.4.16
   2,3-Cyclic AMP + Water → 3-AMP(2-) + proton  (cytosol)
   Genes: ERR1022297.contigs.RAST.CDS.1050
   MetaNetX MNXR36

4. 2,3-Cyclic GMP 3-nucleotidohydrolase (23PDE9), EC 3.1.4.16
   2,3-Cyclic GMP + Water → 3-GMP + proton  (cytosol)
   Genes: ERR1022297.contigs.RAST.CDS.1050
   MetaNetX MNXR37

5. Adenylate Kinase (ADK1), EC 2.7.4.3
   AMP + ATP ⇌ 2 ADP  (cytosol)
   Genes: ERR1022297.contigs.RAST.CDS.4126 or ERR1022297.contigs.RAST.CDS.6970
   Rhea 12976; KEGG R00127; MetaNetX MNXR95450

6. Adenylate Cyclase (ADNCYC), EC 4.6.1.1
   ATP → 3,5-cyclic AMP(1-) + Diphosphate  (cytosol)
   Genes: ERR1022297.contigs.RAST.CDS.371 or ERR1022297.contigs.RAST.CDS.371
   Rhea 15392; KEGG R00089; MetaNetX MNXR95444

7. ADPribose Diphosphatase (ADPRDP), EC 3.6.1.13
   ADPribose + Water → AMP + 2 proton + alpha-D-Ribose 5-phosphate  (cytosol)
   Genes: ERR1022297.contigs.RAST.CDS.6491 or ERR1022297.contigs.RAST.CDS.399
   MetaNetX MNXR95480

8. Adenylosuccinate Synthase (ADSS), EC 6.3.4.4
   L-aspartate + GTP + IMP → N6-(1,2-Dicarboxyethyl)-AMP + GDP + 2 proton + hydrogenphosphate  (cytosol)
   Genes: ERR1022297.contigs.RAST.CDS.75 or ERR1022297.contigs.RAST.CDS.389
   Rhea 15756; KEGG R01135; MetaNetX MNXR95495

9. AMP nucleosidase (AMPN), EC 3.2.2.4
   AMP + Water → Adenine + alpha-D-Ribose 5-phosphate  (cytosol)
   Genes: ERR1022297.contigs.RAST.CDS.4276
   MetaNetX MNXR68363

10. adenine deaminase (ADD), EC 3.5.4.2
   Adenine + Water + proton → Hypoxanthine + Ammonium  (cytosol)
   Genes: ERR1022297.contigs.RAST.CDS.6442
   Rhea 23691; KEGG R01244; MetaNetX MNXR95443

11. Purine-Nucleoside Phosphorylase (Adenosine) (PUNP1), EC 2.4.2.1
   Adenosine + hydrogenphosphate ⇌ Adenine + alpha-D-Ribose 1-phosphate  (cytosol)
   Genes: ERR1022297.contigs.RAST.CDS.5430 or ERR1022297.contigs.RAST.CDS.2922 or ERR1022297.contigs.RAST.CDS.4588
   Rhea 27645; KEGG R01561; MetaNetX MNXR103343

12. Purine-Nucleoside Phosphorylase (Xanthosine) (PUNP7), EC 2.4.2.-, 2.4.2.1
   hydrogenphosphate + xanthosine ⇌ alpha-D-Ribose 1-phosphate + Xanthine  (cytosol)
   Genes: ERR1022297.contigs.RAST.CDS.4588 or ERR1022297.contigs.RAST.CDS.2922 or ERR1022297.contigs.RAST.CDS.5430
   Rhea 27641; KEGG R02297; MetaNetX MNXR103349

13. 3, 5-Bisphosphate Nucleotidase (BPNT), EC 3.1.3.7, 3.1.3.97
   Water + adenosine 3,5-bismonophosphate(4-) → AMP + hydrogenphosphate  (cytosol)
   Genes: ERR1022297.contigs.RAST.CDS.5138
   Rhea 10043; KEGG R00188; MetaNetX MNXR96321

14. ATPcytidine 5-Phosphotransferase (CYTDK1), EC 2.7.1.213, 2.7.1.48
   ATP + Cytidine → ADP + CMP + proton  (cytosol)
   Genes: ERR1022297.contigs.RAST.CDS.1649 or ERR1022297.contigs.RAST.CDS.2242 or ERR1022297.contigs.RAST.CDS.5257
   Rhea 24677; KEGG R00513; MetaNetX MNXR97041

15. cytidine kinase (GTP) (CYTDK2), EC 2.7.1.213, 2.7.1.48
   Cytidine + GTP → CMP + GDP + proton  (cytosol)
   Genes: ERR1022297.contigs.RAST.CDS.2242 or ERR1022297.contigs.RAST.CDS.1649 or ERR1022297.contigs.RAST.CDS.5257
   Rhea 28165; KEGG R00517; MetaNetX MNXR97042

16. Cytidylate Kinase (CMP) (CYTK1), EC 2.7.4.14, 2.7.4.25
   ATP + CMP ⇌ ADP + CDP  (cytosol)
   Genes: ERR1022297.contigs.RAST.CDS.6237 or ERR1022297.contigs.RAST.CDS.6702 or ERR1022297.contigs.RAST.CDS.1771
   Rhea 11603; KEGG R00512; MetaNetX MNXR97047

17. Nucleoside-Diphosphate Kinase (ATP:CDP) (NDPK3), EC 2.7.4.6
   ATP + CDP ⇌ ADP + CTP  (cytosol)
   Genes: ERR1022297.contigs.RAST.CDS.4443 or ERR1022297.contigs.RAST.CDS.4739
   Rhea 25240; KEGG R00570; MetaNetX MNXR101936

18. dCTP deaminase (DCTPD2), EC 3.5.4.13
   CTP + Water + proton → Ammonium + UTP  (cytosol)
   Genes: ERR1022297.contigs.RAST.CDS.1548
   MetaNetX MNXR82167

19. CTP Synthase (NH3) (CTPS1), EC 6.3.4.2
   ATP + Ammonium + UTP → ADP + CTP + 2 proton + hydrogenphosphate  (cytosol)
   Genes: ERR1022297.contigs.RAST.CDS.5798 or ERR1022297.contigs.RAST.CDS.2728
   Rhea 16600; KEGG R00571; MetaNetX MNXR96944

20. ribonucleoside-triphosphate reductase (CTP) (RNTR3), EC 1.17.4.2
   CTP + Reduced thioredoxin → dCTP + Water + Oxidized thioredoxin  (cytosol)
   Genes: ERR1022297.contigs.RAST.CDS.28 or ERR1022297.contigs.RAST.CDS.6028
   KEGG R02022; MetaNetX MNXR104076

21. dCTP deaminase (DCTPD), EC 3.5.4.13
   dCTP + Water + proton → dUTP + Ammonium  (cytosol)
   Genes: ERR1022297.contigs.RAST.CDS.1548
   Rhea 22683; KEGG R02325; MetaNetX MNXR97201

22. Nucleoside-Diphosphate Kinase (ATP:dUDP) (NDPK6), EC 2.7.4.6
   ATP + dUDP ⇌ ADP + dUTP  (cytosol)
   Genes: ERR1022297.contigs.RAST.CDS.4443 or ERR1022297.contigs.RAST.CDS.4739
   Rhea 28585; KEGG R02331; MetaNetX MNXR101938

23. Nucleoside-Diphosphate Kinase (ATP:dCDP) (NDPK7), EC 2.7.4.6
   ATP + dCDP ⇌ ADP + dCTP  (cytosol)
   Genes: ERR1022297.contigs.RAST.CDS.4443 or ERR1022297.contigs.RAST.CDS.4739
   Rhea 27681; KEGG R02326; MetaNetX MNXR101939

24. UTPcytidine 5-phosphotransferase (CYTDK4), EC 2.7.1.48
   Cytidine + UTP → CMP + proton + UDP  (cytosol)
   Genes: ERR1022297.contigs.RAST.CDS.2242 or ERR1022297.contigs.RAST.CDS.1649 or ERR1022297.contigs.RAST.CDS.5257
   MetaNetX MNXR73672

25. Nucleoside-Diphosphate Kinase (ATP:UDP) (NDPK2), EC 2.7.4.6
   ATP + UDP ⇌ ADP + UTP  (cytosol)
   Genes: ERR1022297.contigs.RAST.CDS.4739 or ERR1022297.contigs.RAST.CDS.4443
   Rhea 25101; KEGG R00156; MetaNetX MNXR101935

26. ribonucleoside-triphosphate reductase (UTP) (RNTR4), EC 1.17.4.2
   Reduced thioredoxin + UTP → dUTP + Water + Oxidized thioredoxin  (cytosol)
   Genes: ERR1022297.contigs.RAST.CDS.28 or ERR1022297.contigs.RAST.CDS.6028
   KEGG R02023; MetaNetX MNXR104079

27. Cytidylate Kinase (dCMP) (CYTK2), EC 2.7.4.13, 2.7.4.14, 2.7.4.25
   ATP + dCMP ⇌ ADP + dCDP  (cytosol)
   Genes: ERR1022297.contigs.RAST.CDS.1771 or ERR1022297.contigs.RAST.CDS.6237 or ERR1022297.contigs.RAST.CDS.6702
   Rhea 25097; KEGG R01665; MetaNetX MNXR97053

28. Deoxyguanylate Kinase (dGMP:ATP) (DGK1), EC 2.7.4.12, 2.7.4.13, 2.7.4.8
   ATP + dGMP ⇌ ADP + dGDP  (cytosol)
   Genes: ERR1022297.contigs.RAST.CDS.6012 or ERR1022297.contigs.RAST.CDS.4714
   Rhea 12700; KEGG R02090; MetaNetX MNXR97320

29. Nucleoside-Diphosphate Kinase (ATP:dGDP) (NDPK5), EC 2.7.4.6
   ATP + dGDP ⇌ ADP + dGTP  (cytosol)
   Genes: ERR1022297.contigs.RAST.CDS.4443 or ERR1022297.contigs.RAST.CDS.4739
   Rhea 27693; KEGG R01857; MetaNetX MNXR96118

30. Nucleoside triphosphate tripolyhydrolase (NTPTP1), EC 3.1.5.1
   dGTP + Water → Deoxyguanosine + triphosphate(5-)  (cytosol)
   Genes: ERR1022297.contigs.RAST.CDS.4807
   MetaNetX MNXR69563

31. adenylate kinase (Inorganic triphosphate) (ADK2), EC 2.7.4.3
   AMP + triphosphate(5-) ⇌ ADP + Diphosphate  (cytosol)
   Genes: ERR1022297.contigs.RAST.CDS.4126 or ERR1022297.contigs.RAST.CDS.6970
   MetaNetX MNXR480

32. Deoxyuridine Kinase (ATP:Deoxyuridine) (DURIK1), EC 2.7.1.145, 2.7.1.21
   ATP + Deoxyuridine → ADP + dUMP + proton  (cytosol)
   Genes: ERR1022297.contigs.RAST.CDS.2106
   Rhea 28209; KEGG R02099; MetaNetX MNXR97817

33. Thymidylate Synthase (TMDS), EC 2.1.1.45
   dUMP + 5,10-Methylenetetrahydrofolate → 7,8-Dihydrofolate + dTMP  (cytosol)
   Genes: ERR1022297.contigs.RAST.CDS.4555 or ERR1022297.contigs.RAST.CDS.5262 or ERR1022297.contigs.RAST.CDS.6250
   KEGG R02101; MetaNetX MNXR104889

34. DTMP Kinase (DTMPK), EC 2.7.4.12, 2.7.4.13, 2.7.4.9
   ATP + dTMP → ADP + dTDP  (cytosol)
   Genes: ERR1022297.contigs.RAST.CDS.663
   Rhea 13520; KEGG R02094; MetaNetX MNXR97804

35. Nucleoside-Diphosphate Kinase (ATP:dTDP) (NDPK4), EC 2.7.4.6
   ATP + dTDP ⇌ ADP + dTTP  (cytosol)
   Genes: ERR1022297.contigs.RAST.CDS.4443 or ERR1022297.contigs.RAST.CDS.4739
   Rhea 27685; KEGG R02093; MetaNetX MNXR101937

36. Deoxyuridine Phosphorylase (DURIPP), EC 2.4.2.1, 2.4.2.2, 2.4.2.3, 2.4.2.4
   Deoxyuridine + hydrogenphosphate ⇌ 2-Deoxy-D-ribose 1-phosphate + uracil  (cytosol)
   Genes: ERR1022297.contigs.RAST.CDS.4588 or ERR1022297.contigs.RAST.CDS.2922 or ERR1022297.contigs.RAST.CDS.5430
   Rhea 22827; KEGG R02484; MetaNetX MNXR97818

37. IMP Dehydrogenase (IMPD), EC 1.1.1.205
   Water + IMP + Nicotinamide adenine dinucleotide → proton + Nicotinamide adenine dinucleotide - reduced + Xanthosine 5-phosphate  (cytosol)
   Genes: ERR1022297.contigs.RAST.CDS.5668 or ERR1022297.contigs.RAST.CDS.1182 or ERR1022297.contigs.RAST.CDS.2136 or ERR1022297.contigs.RAST.CDS.6547
   Rhea 11711; KEGG R01130; MetaNetX MNXR100830

38. GMP Synthase (GMPS2), EC 6.3.5.2
   ATP + L-glutamine + Water + Xanthosine 5-phosphate → AMP + L-glutamate + GMP + 2 proton + Diphosphate  (cytosol)
   Genes: ERR1022297.contigs.RAST.CDS.2663 or ERR1022297.contigs.RAST.CDS.7201 or ERR1022297.contigs.RAST.CDS.3473
   Rhea 11683; KEGG R01231; MetaNetX MNXR100384

39. Guanylate Kinase (GMP:ATP) (GK1), EC 2.7.4.8
   ATP + GMP ⇌ ADP + GDP  (cytosol)
   Genes: ERR1022297.contigs.RAST.CDS.6012 or ERR1022297.contigs.RAST.CDS.4714
   Rhea 20783; KEGG R00332; MetaNetX MNXR100144

40. guanylate kinase (GMPdATP) (GK2), EC 2.7.4.8
   dATP + GMP ⇌ dADP + GDP  (cytosol)
   Genes: ERR1022297.contigs.RAST.CDS.4714 or ERR1022297.contigs.RAST.CDS.6012
   MetaNetX MNXR69139

41. Nucleoside-Diphosphate Kinase (ATP:dADP) (NDPK8), EC 2.7.4.6
   ATP + dADP ⇌ ADP + dATP  (cytosol)
   Genes: ERR1022297.contigs.RAST.CDS.4739 or ERR1022297.contigs.RAST.CDS.4443
   Rhea 27677; KEGG R01137; MetaNetX MNXR101940

42. ATP:AMP Phosphotransferase Ec:2.7.4.11 (r0345)
   ATP + dAMP(2-) ⇌ ADP + dADP  (cytosol)
   Genes: ERR1022297.contigs.RAST.CDS.4126 or ERR1022297.contigs.RAST.CDS.6970
   MetaNetX MNXR68634

43. 5-Nucleotidase (GMP) (NTD9), EC 3.1.3.5
   GMP + Water → Guanosine + hydrogenphosphate  (cytosol)
   Genes: ERR1022297.contigs.RAST.CDS.5228 or ERR1022297.contigs.RAST.CDS.1050 or ERR1022297.contigs.RAST.CDS.5227
   Rhea 27717; KEGG R01227; MetaNetX MNXR100381

44. Guanosine ribohydrolase (GNNUC), EC 3.2.2.1
   Guanosine + Water → Guanine + D-ribose  (cytosol)
   Genes: ERR1022297.contigs.RAST.CDS.521
   MetaNetX MNXR69180

45. 5-Nucleotidase (XMP) (NTD10), EC 3.1.3.5
   Water + Xanthosine 5-phosphate → hydrogenphosphate + xanthosine  (cytosol)
   Genes: ERR1022297.contigs.RAST.CDS.1050 or ERR1022297.contigs.RAST.CDS.5227 or ERR1022297.contigs.RAST.CDS.5228
   Rhea 28533; KEGG R02719; MetaNetX MNXR102029

46. Xanthosine hydrolase (XTSNH), EC 3.2.2.8
   Water + xanthosine → D-ribose + Xanthine  (cytosol)
   Genes: ERR1022297.contigs.RAST.CDS.521
   MetaNetX MNXR70077

47. Inosine hydrolase (INSH), EC 3.2.2.8
   Water + Inosine → Hypoxanthine + D-ribose  (cytosol)
   Genes: ERR1022297.contigs.RAST.CDS.521
   MetaNetX MNXR69281

48. Nucleoside-Diphosphate Kinase (ATP:GDP) (NDPK1), EC 2.7.4.6
   ATP + GDP ⇌ ADP + GTP  (cytosol)
   Genes: ERR1022297.contigs.RAST.CDS.4443 or ERR1022297.contigs.RAST.CDS.4739
   Rhea 27689; KEGG R00330; MetaNetX MNXR96119

49. 5-Nucleotidase (dAMP) (NTD6), EC 3.1.3.5, 3.1.3.89
   dAMP(2-) + Water → 2-deoxyadenosine + hydrogenphosphate  (cytosol)
   Genes: ERR1022297.contigs.RAST.CDS.5228 or ERR1022297.contigs.RAST.CDS.5227 or ERR1022297.contigs.RAST.CDS.1050
   Rhea 29374; KEGG R02088; MetaNetX MNXR102036

50. Deoxyadenosine Deaminase (DADA), EC 3.5.4.4
   2-deoxyadenosine + Water + proton → Deoxyinosine + Ammonium  (cytosol)
   Genes: ERR1022297.contigs.RAST.CDS.6440
   Rhea 28193; KEGG R02556; MetaNetX MNXR97076

51. 5-Nucleotidase (AMP) (NTD7), EC 3.1.3.5
   AMP + Water → Adenosine + hydrogenphosphate  (cytosol)
   Genes: ERR1022297.contigs.RAST.CDS.5228 or ERR1022297.contigs.RAST.CDS.5227 or ERR1022297.contigs.RAST.CDS.1050
   Rhea 29378; KEGG R00183; MetaNetX MNXR102037

52. 5-Nucleotidase (dGMP) (NTD8), EC 3.1.3.5, 3.1.3.89
   dGMP + Water → Deoxyguanosine + hydrogenphosphate  (cytosol)
   Genes: ERR1022297.contigs.RAST.CDS.5228 or ERR1022297.contigs.RAST.CDS.1050 or ERR1022297.contigs.RAST.CDS.5227
   Rhea 29382; KEGG R01968; MetaNetX MNXR102038

53. guanosine-3,5-bis(diphosphate) 3-diphosphatase (PPGPPDP), EC 3.1.7.2
   Water + Guanosine 3,5-bis(diphosphate) → GDP + Diphosphate  (cytosol)
   Genes: ERR1022297.contigs.RAST.CDS.4366
   MetaNetX MNXR69771

54. ribonucleoside-triphosphate reductase (ATP) (RNTR1), EC 1.17.4.2
   ATP + Reduced thioredoxin → dATP + Water + Oxidized thioredoxin  (cytosol)
   Genes: ERR1022297.contigs.RAST.CDS.28 or ERR1022297.contigs.RAST.CDS.6028
   KEGG R02014; MetaNetX MNXR104070

55. ribonucleoside-triphosphate reductase (GTP) (RNTR2), EC 1.17.4.2
   GTP + Reduced thioredoxin → dGTP + Water + Oxidized thioredoxin  (cytosol)
   Genes: ERR1022297.contigs.RAST.CDS.28 or ERR1022297.contigs.RAST.CDS.6028
   KEGG R02020; MetaNetX MNXR104073

56. Sulfate Adenylyltransferase (SADT), EC 2.7.7.4
   ATP + proton + sulfate → 5-adenylyl sulfate(2-) + Diphosphate  (cytosol)
   Genes: ERR1022297.contigs.RAST.CDS.5141 or ERR1022297.contigs.RAST.CDS.5142
   KEGG R00529; MetaNetX MNXR104240

57. Adenylyl-Sulfate Kinase (ADSK), EC 2.7.1.25
   5-adenylyl sulfate(2-) + ATP → ADP + proton + Phosphoadenosine phosphosulfate  (cytosol)
   Genes: ERR1022297.contigs.RAST.CDS.5140
   Rhea 24155; KEGG R00509; MetaNetX MNXR95159

58. Thymidine Kinase (ATP:Thymidine) (TMDK1), EC 2.7.1.145, 2.7.1.21
   ATP + Thymidine → ADP + dTMP + proton  (cytosol)
   Genes: ERR1022297.contigs.RAST.CDS.2106
   KEGG R01567; MetaNetX MNXR104885

59. UMP Kinase (UMPK), EC 2.7.4.14, 2.7.4.22, 2.7.4.4
   ATP + UMP ⇌ ADP + UDP  (cytosol)
   KEGG R00158; MetaNetX MNXR105118

60. ITPcytidine 5-phosphotransferase (CYTDK3), EC 2.7.4.14
   Cytidine + ITP(3-) → CMP + proton + IDP(3-)  (cytosol)
   Genes: ERR1022297.contigs.RAST.CDS.1771 or ERR1022297.contigs.RAST.CDS.6702 or ERR1022297.contigs.RAST.CDS.6237
   MetaNetX MNXR73711

61. Nucleoside-Diphosphate Kinase (ATP:IDP) (NDPK9), EC 2.7.4.6
   ATP + IDP(3-) ⇌ ADP + ITP(3-)  (cytosol)
   Genes: ERR1022297.contigs.RAST.CDS.4739 or ERR1022297.contigs.RAST.CDS.4443
   Rhea 30350; KEGG R00722; MetaNetX MNXR101941